AGORA2 Lachnospiraceae nov ERR1022351: Fatty acid synthesis
Organism: Lachnospiraceae nov ERR1022351
97 reactions and 10 genes.
Reactions are grouped by the subsystem they have in other AGORA2 strains.

1. 3-oxoacyl-[acyl-carrier-protein] synthase (n-C10:0) (3OAS100), EC 2.3.1.41
   proton + Malonyl-[acyl-carrier protein] + Octanoyl-ACP (n-C8:0ACP) → 3-Oxodecanoyl-[acyl-carrier protein] + acyl carrier protein + Carbon dioxide  (cytoplasm)
   Genes: ERR1022351.contigs.RAST.CDS.147 and ERR1022351.contigs.RAST.CDS.152

2. 3-oxoacyl-[acyl-carrier-protein] reductase (n-C10:0) (3OAR100), EC 1.1.1.100
   3-Oxodecanoyl-[acyl-carrier protein] + proton + Nicotinamide adenine dinucleotide phosphate - reduced ⇌ (R)-3-Hydroxydecanoyl-[acyl-carrier protein] + Nicotinamide adenine dinucleotide phosphate  (cytoplasm)
   Genes: ERR1022351.contigs.RAST.CDS.1091 or ERR1022351.contigs.RAST.CDS.1177 or ERR1022351.contigs.RAST.CDS.1134 or ERR1022351.contigs.RAST.CDS.151

3. 10-methyl-undecanoyl-ACPmalonyl-[acyl-carrier-protein] C-acyltransferase (decarboxylating) (3OAS10M11), EC 2.3.1.41
   10-methyl-undecanoyl-ACP + proton + Malonyl-[acyl-carrier protein] → 12-methyl-3-oxo-tridecanoyl-ACP + acyl carrier protein + Carbon dioxide  (cytoplasm)
   Genes: ERR1022351.contigs.RAST.CDS.152 and ERR1022351.contigs.RAST.CDS.147

4. 12-methyl-3-oxo-tridecanoyl-ACPNADP+ oxidoreductase (3OAR12M13), EC 1.1.1.100
   12-methyl-3-oxo-tridecanoyl-ACP + proton + Nicotinamide adenine dinucleotide phosphate - reduced ⇌ 12-methyl-3-hydroxy-tridecanoyl-ACP + Nicotinamide adenine dinucleotide phosphate  (cytoplasm)
   Genes: ERR1022351.contigs.RAST.CDS.1134 or ERR1022351.contigs.RAST.CDS.151 or ERR1022351.contigs.RAST.CDS.1177 or ERR1022351.contigs.RAST.CDS.1091

5. 3-oxoacyl-[acyl-carrier-protein] synthase (n-C12:0) (3OAS120), EC 2.3.1.41
   Decanoyl-ACP (n-C10:0ACP) + proton + Malonyl-[acyl-carrier protein] → 3-Oxododecanoyl-[acyl-carrier protein] + acyl carrier protein + Carbon dioxide  (cytoplasm)
   Genes: ERR1022351.contigs.RAST.CDS.147 and ERR1022351.contigs.RAST.CDS.152

6. 3-oxoacyl-[acyl-carrier-protein] reductase (n-C12:0) (3OAR120), EC 1.1.1.100
   3-Oxododecanoyl-[acyl-carrier protein] + proton + Nicotinamide adenine dinucleotide phosphate - reduced ⇌ (R)-3-Hydroxydodecanoyl-[acyl-carrier protein] + Nicotinamide adenine dinucleotide phosphate  (cytoplasm)
   Genes: ERR1022351.contigs.RAST.CDS.1177 or ERR1022351.contigs.RAST.CDS.1091 or ERR1022351.contigs.RAST.CDS.151 or ERR1022351.contigs.RAST.CDS.1134

7. 12-methyl-tridecanoyl-ACPmalonyl-[acyl-carrier-protein] C-acyltransferase (decarboxylating) (3OAS12M13), EC 2.3.1.41
   12-methyl-tridecanoyl-ACP + proton + Malonyl-[acyl-carrier protein] → 14-methyl-3-oxo-pentadecanoyl-ACP + acyl carrier protein + Carbon dioxide  (cytoplasm)
   Genes: ERR1022351.contigs.RAST.CDS.152 and ERR1022351.contigs.RAST.CDS.147

8. 14-methyl-3-oxo-pentadecanoyl-ACPNADP+ oxidoreductase (3OAR14M15), EC 1.1.1.100
   14-methyl-3-oxo-pentadecanoyl-ACP + proton + Nicotinamide adenine dinucleotide phosphate - reduced ⇌ 14-methyl-3-hydroxy-pentadecanoyl-ACP + Nicotinamide adenine dinucleotide phosphate  (cytoplasm)
   Genes: ERR1022351.contigs.RAST.CDS.1177 or ERR1022351.contigs.RAST.CDS.1091 or ERR1022351.contigs.RAST.CDS.1134 or ERR1022351.contigs.RAST.CDS.151

9. 3-oxoacyl-[acyl-carrier-protein] synthase (n-C14:0) (3OAS140), EC 2.3.1.41
   Dodecanoyl-ACP (n-C12:0ACP) + proton + Malonyl-[acyl-carrier protein] → 3-Oxotetradecanoyl-[acyl-carrier protein] + acyl carrier protein + Carbon dioxide  (cytoplasm)
   Genes: ERR1022351.contigs.RAST.CDS.152 and ERR1022351.contigs.RAST.CDS.147

10. 3-oxoacyl-[acyl-carrier-protein] reductase (n-C14:0) (3OAR140), EC 1.1.1.100
   3-Oxotetradecanoyl-[acyl-carrier protein] + proton + Nicotinamide adenine dinucleotide phosphate - reduced ⇌ (R)-3-Hydroxytetradecanoyl-[acyl-carrier protein] + Nicotinamide adenine dinucleotide phosphate  (cytoplasm)
   Genes: ERR1022351.contigs.RAST.CDS.1091 or ERR1022351.contigs.RAST.CDS.1177 or ERR1022351.contigs.RAST.CDS.1134 or ERR1022351.contigs.RAST.CDS.151

11. 3-oxoacyl-[acyl-carrier-protein] synthase (n-C16:0) (3OAS160), EC 2.3.1.41
   proton + Malonyl-[acyl-carrier protein] + Myristoyl-ACP (n-C14:0ACP) → 3-Oxohexadecanoyl-[acyl-carrier protein] + acyl carrier protein + Carbon dioxide  (cytoplasm)
   Genes: ERR1022351.contigs.RAST.CDS.152 and ERR1022351.contigs.RAST.CDS.147

12. 3-oxoacyl-[acyl-carrier-protein] reductase (n-C16:0) (3OAR160), EC 1.1.1.100
   3-Oxohexadecanoyl-[acyl-carrier protein] + proton + Nicotinamide adenine dinucleotide phosphate - reduced ⇌ R-3-hydroxypalmitoyl-[acyl-carrier protein] + Nicotinamide adenine dinucleotide phosphate  (cytoplasm)
   Genes: ERR1022351.contigs.RAST.CDS.1177 or ERR1022351.contigs.RAST.CDS.1091 or ERR1022351.contigs.RAST.CDS.151 or ERR1022351.contigs.RAST.CDS.1134

13. 3-oxoacyl-[acyl-carrier-protein] synthase (n-C18:0) (3OAS180), EC 2.3.1.41
   proton + Malonyl-[acyl-carrier protein] + Palmitoyl-ACP (n-C16:0ACP) → 3-Oxooctadecanoyl-[acyl-carrier protein] + acyl carrier protein + Carbon dioxide  (cytoplasm)
   Genes: ERR1022351.contigs.RAST.CDS.152 and ERR1022351.contigs.RAST.CDS.147

14. 3-oxoacyl-[acyl-carrier-protein] reductase (n-C18:0) (3OAR180), EC 1.1.1.100
   3-Oxooctadecanoyl-[acyl-carrier protein] + proton + Nicotinamide adenine dinucleotide phosphate - reduced ⇌ (R)-3-Hydroxyoctadecanoyl-[acyl-carrier protein] + Nicotinamide adenine dinucleotide phosphate  (cytoplasm)
   Genes: ERR1022351.contigs.RAST.CDS.1091 or ERR1022351.contigs.RAST.CDS.1177 or ERR1022351.contigs.RAST.CDS.1134 or ERR1022351.contigs.RAST.CDS.151

15. 2-methylpropionyl-ACPmalonyl-[acyl-carrier-protein] C-acyltransferase (decarboxylating) (3OAS2M3), EC 2.3.1.41
   2-methylpropionyl-ACP,isobutyryl-ACP + proton + Malonyl-[acyl-carrier protein] → 4-methyl-3-oxo-pentanoyl-ACP + acyl carrier protein + Carbon dioxide  (cytoplasm)
   Genes: ERR1022351.contigs.RAST.CDS.147 and ERR1022351.contigs.RAST.CDS.152

16. 4-methyl-3-oxo-pentanoyl-ACPNADP+ oxidoreductase (3OAR4M5), EC 1.1.1.100
   4-methyl-3-oxo-pentanoyl-ACP + proton + Nicotinamide adenine dinucleotide phosphate - reduced ⇌ 4-methyl-3-hydroxy-pentanoyl-ACP + Nicotinamide adenine dinucleotide phosphate  (cytoplasm)
   Genes: ERR1022351.contigs.RAST.CDS.1134 or ERR1022351.contigs.RAST.CDS.151 or ERR1022351.contigs.RAST.CDS.1177 or ERR1022351.contigs.RAST.CDS.1091

17. 3-methylbutanoyl-ACPmalonyl-[acyl-carrier-protein] C-acyltransferase (decarboxylating) (3OAS3M4), EC 2.3.1.41
   3-methylbutanoyl-ACP,isovaleryl-ACP + proton + Malonyl-[acyl-carrier protein] → 5-methyl-3-oxo-hexanoyl-ACP + acyl carrier protein + Carbon dioxide  (cytoplasm)
   Genes: ERR1022351.contigs.RAST.CDS.147 and ERR1022351.contigs.RAST.CDS.152

18. 5-methyl-3-oxo-hexanoyl-ACPNADP+ oxidoreductase (3OAR5M6), EC 1.1.1.100
   5-methyl-3-oxo-hexanoyl-ACP + proton + Nicotinamide adenine dinucleotide phosphate - reduced ⇌ 5-methyl-3-hydroxy-hexanoyl-ACP + Nicotinamide adenine dinucleotide phosphate  (cytoplasm)
   Genes: ERR1022351.contigs.RAST.CDS.151 or ERR1022351.contigs.RAST.CDS.1134 or ERR1022351.contigs.RAST.CDS.1091 or ERR1022351.contigs.RAST.CDS.1177

19. 5-methyl-3-hydroxy-hexanoyl-ACP hydro-lyase (3HAD5M6), EC 4.2.1.59
   5-methyl-3-hydroxy-hexanoyl-ACP → 5-methyl-trans-hex-2-enoyl-ACP + Water  (cytoplasm)

20. 5mthex2eACP[c][e]:nad[c]P+ oxidoreductase (A-specific) (EAR5M6), EC 1.3.1.10
   5-methyl-trans-hex-2-enoyl-ACP + proton + Nicotinamide adenine dinucleotide phosphate - reduced → 5-methyl-hexanoyl-ACP + Nicotinamide adenine dinucleotide phosphate  (cytoplasm)

21. 5-methyl-hexanoyl-ACPmalonyl-[acyl-carrier-protein] C-acyltransferase (decarboxylating) (3OAS5M6), EC 2.3.1.41
   5-methyl-hexanoyl-ACP + proton + Malonyl-[acyl-carrier protein] → 7-methyl-3-oxo-octanoyl-ACP + acyl carrier protein + Carbon dioxide  (cytoplasm)
   Genes: ERR1022351.contigs.RAST.CDS.152 and ERR1022351.contigs.RAST.CDS.147

22. 7-methyl-3-oxo-octanoyl-ACPNADP+ oxidoreductase (3OAR7M8), EC 1.1.1.100
   7-methyl-3-oxo-octanoyl-ACP + proton + Nicotinamide adenine dinucleotide phosphate - reduced ⇌ 7-methyl-3-hydroxy-octanoyl-ACP + Nicotinamide adenine dinucleotide phosphate  (cytoplasm)
   Genes: ERR1022351.contigs.RAST.CDS.1091 or ERR1022351.contigs.RAST.CDS.1177 or ERR1022351.contigs.RAST.CDS.1134 or ERR1022351.contigs.RAST.CDS.151

23. 7-methyl-3-hydroxy-octanoyl-ACP hydro-lyase (3HAD7M8), EC 4.2.1.59
   7-methyl-3-hydroxy-octanoyl-ACP → 7-methyl-trans-oct-2-enoyl-ACP + Water  (cytoplasm)

24. 7mtoct2eACP[c][e]:nad[c]P+ oxidoreductase (A-specific) (EAR7M8), EC 1.3.1.10
   7-methyl-trans-oct-2-enoyl-ACP + proton + Nicotinamide adenine dinucleotide phosphate - reduced → 7-methyl-octanoyl-ACP + Nicotinamide adenine dinucleotide phosphate  (cytoplasm)

25. 7-methyl-octanoyl-ACPmalonyl-[acyl-carrier-protein] C-acyltransferase (decarboxylating) (3OAS7M8), EC 2.3.1.41
   7-methyl-octanoyl-ACP + proton + Malonyl-[acyl-carrier protein] → 9-methyl-3-oxo-decanoyl-ACP + acyl carrier protein + Carbon dioxide  (cytoplasm)
   Genes: ERR1022351.contigs.RAST.CDS.147 and ERR1022351.contigs.RAST.CDS.152

26. 9-methyl-3-oxo-decanoyl-ACPNADP+ oxidoreductase (3OAR9M10), EC 1.1.1.100
   9-methyl-3-oxo-decanoyl-ACP + proton + Nicotinamide adenine dinucleotide phosphate - reduced ⇌ 9-methyl-3-hydroxy-decanoyl-ACP + Nicotinamide adenine dinucleotide phosphate  (cytoplasm)
   Genes: ERR1022351.contigs.RAST.CDS.1177 or ERR1022351.contigs.RAST.CDS.1091 or ERR1022351.contigs.RAST.CDS.1134 or ERR1022351.contigs.RAST.CDS.151

27. 9-methyl-3-hydroxy-decanoyl-ACP hydro-lyase (3HAD9M10), EC 4.2.1.59
   9-methyl-3-hydroxy-decanoyl-ACP → 9-methyl-trans-dec-2-enoyl-ACP + Water  (cytoplasm)

28. 9mtdec2eACP[c][e]:nad[c]P+ oxidoreductase (A-specific (EAR9M10), EC 1.3.1.10
   9-methyl-trans-dec-2-enoyl-ACP + proton + Nicotinamide adenine dinucleotide phosphate - reduced → 9-methyl-decanoyl-ACP + Nicotinamide adenine dinucleotide phosphate  (cytoplasm)

29. 9-methyl-decanoyl-ACPmalonyl-[acyl-carrier-protein] C-acyltransferase (decarboxylating) (3OAS9M10), EC 2.3.1.41
   9-methyl-decanoyl-ACP + proton + Malonyl-[acyl-carrier protein] → 11-methyl-3-oxo-dodecanoyl-ACP + acyl carrier protein + Carbon dioxide  (cytoplasm)
   Genes: ERR1022351.contigs.RAST.CDS.152 and ERR1022351.contigs.RAST.CDS.147

30. 11-methyl-3-oxo-dodecanoyl-ACPNADP+ oxidoreductase (3OAR11M12), EC 1.1.1.100
   11-methyl-3-oxo-dodecanoyl-ACP + proton + Nicotinamide adenine dinucleotide phosphate - reduced ⇌ 11-methyl-3-hydroxy-dodecanoyl-ACP + Nicotinamide adenine dinucleotide phosphate  (cytoplasm)
   Genes: ERR1022351.contigs.RAST.CDS.1177 or ERR1022351.contigs.RAST.CDS.1091 or ERR1022351.contigs.RAST.CDS.1134 or ERR1022351.contigs.RAST.CDS.151

31. 11-methyl-3-hydroxy-dodecanoyl-ACP hydro-lyase (3HAD11M12), EC 4.2.1.59
   11-methyl-3-hydroxy-dodecanoyl-ACP → 11-methyl-trans-dodec-2-enoyl-ACP + Water  (cytoplasm)

32. 11mtddec2eACP[c][e]:nad[c]P+ oxidoreductase (A-specific) (EAR11M12), EC 1.3.1.10
   11-methyl-trans-dodec-2-enoyl-ACP + proton + Nicotinamide adenine dinucleotide phosphate - reduced → 11-methyl-dodecanoyl-ACP + Nicotinamide adenine dinucleotide phosphate  (cytoplasm)

33. 11-methyl-dodecanoyl-ACPmalonyl-[acyl-carrier-protein] C-acyltransferase (decarboxylating) (3OAS11M12), EC 2.3.1.41
   11-methyl-dodecanoyl-ACP + proton + Malonyl-[acyl-carrier protein] → 13-methyl-3-oxo-tetra-decanoyl-ACP + acyl carrier protein + Carbon dioxide  (cytoplasm)
   Genes: ERR1022351.contigs.RAST.CDS.147 and ERR1022351.contigs.RAST.CDS.152

34. 13-methyl-3-oxo-tetra-decanoyl-ACPNADP+ oxidoreductase (3OAR13M14), EC 1.1.1.100
   13-methyl-3-oxo-tetra-decanoyl-ACP + proton + Nicotinamide adenine dinucleotide phosphate - reduced ⇌ 13-methyl-3-hydroxy-tetra-decanoyl-ACP + Nicotinamide adenine dinucleotide phosphate  (cytoplasm)
   Genes: ERR1022351.contigs.RAST.CDS.1091 or ERR1022351.contigs.RAST.CDS.1177 or ERR1022351.contigs.RAST.CDS.151 or ERR1022351.contigs.RAST.CDS.1134

35. 13-methyl-3-hydroxy-tetra-decanoyl-ACP hydro-lyase (3HAD13M14), EC 4.2.1.59
   13-methyl-3-hydroxy-tetra-decanoyl-ACP → 13-methyl-trans-tetra-dec-2-enoyl-ACP + Water  (cytoplasm)

36. 13mtmrs2eACP[c][e]:nad[c]P+ oxidoreductase (A-specific) (EAR13M14), EC 1.3.1.10
   13-methyl-trans-tetra-dec-2-enoyl-ACP + proton + Nicotinamide adenine dinucleotide phosphate - reduced → 13-methyl-tetra-decanoyl-ACP + Nicotinamide adenine dinucleotide phosphate  (cytoplasm)

37. 13-methyl-tetra-decanoyl-ACPmalonyl-[acyl-carrier-protein] C-acyltransferase (decarboxylating) (3OAS13M14), EC 2.3.1.41
   13-methyl-tetra-decanoyl-ACP + proton + Malonyl-[acyl-carrier protein] → 15-methyl-3-oxo-hexa-decanoyl-ACP + acyl carrier protein + Carbon dioxide  (cytoplasm)
   Genes: ERR1022351.contigs.RAST.CDS.152 and ERR1022351.contigs.RAST.CDS.147

38. 15-methyl-3-oxo-hexa-decanoyl-ACPNADP+ oxidoreductase (3OAR15M16), EC 1.1.1.100
   15-methyl-3-oxo-hexa-decanoyl-ACP + proton + Nicotinamide adenine dinucleotide phosphate - reduced ⇌ 15-methyl-3-hydroxy-hexa-decanoyl-ACP + Nicotinamide adenine dinucleotide phosphate  (cytoplasm)
   Genes: ERR1022351.contigs.RAST.CDS.151 or ERR1022351.contigs.RAST.CDS.1134 or ERR1022351.contigs.RAST.CDS.1177 or ERR1022351.contigs.RAST.CDS.1091

39. 15-methyl-3-hydroxy-hexa-decanoyl-ACP hydro-lyase (3HAD15M16), EC 4.2.1.59
   15-methyl-3-hydroxy-hexa-decanoyl-ACP → 15-methyl-trans-hexa-dec-2-enoyl-ACP + Water  (cytoplasm)

40. 15mtpalm2eACP[c][e]:nad[c]P+ oxidoreductase (A-specific) (EAR15M16), EC 1.3.1.10
   15-methyl-trans-hexa-dec-2-enoyl-ACP + proton + Nicotinamide adenine dinucleotide phosphate - reduced → 15-methyl-hexa-decanoyl-ACP + Nicotinamide adenine dinucleotide phosphate  (cytoplasm)

41. 4-methyl-3-oxo-hexanoyl-ACPmalonyl-[acyl-carrier-protein] C-acyltransferase (decarboxylating) (3OAS4M3O6), EC 2.3.1.41
   2-methylbutanoyl-ACP,2-methylbutyryl-ACP + proton + Malonyl-[acyl-carrier protein] → 4-methyl-3-oxo-hexanoyl-ACP + acyl carrier protein + Carbon dioxide  (cytoplasm)
   Genes: ERR1022351.contigs.RAST.CDS.152 and ERR1022351.contigs.RAST.CDS.147

42. 4-methyl-3-oxo-hexanoyl-ACPNADP+ oxidoreductase (3OAR4M6), EC 1.1.1.100
   4-methyl-3-oxo-hexanoyl-ACP + proton + Nicotinamide adenine dinucleotide phosphate - reduced ⇌ 4-methyl-3-hydroxy-hexanoyl-ACP + Nicotinamide adenine dinucleotide phosphate  (cytoplasm)
   Genes: ERR1022351.contigs.RAST.CDS.1091 or ERR1022351.contigs.RAST.CDS.1177 or ERR1022351.contigs.RAST.CDS.151 or ERR1022351.contigs.RAST.CDS.1134

43. 4-methyl-3-hydroxy-hexanoyl-ACP hydro-lyase (3HAD4M6), EC 4.2.1.59
   4-methyl-3-hydroxy-hexanoyl-ACP → 4-methyl-trans-hex-2-enoyl-ACP + Water  (cytoplasm)

44. 4mthex2eACP[c][e]:nad[c]P+ oxidoreductase (A-specific) (EAR4M6), EC 1.3.1.10
   4-methyl-trans-hex-2-enoyl-ACP + proton + Nicotinamide adenine dinucleotide phosphate - reduced → 4-methyl-hexanoyl-ACP + Nicotinamide adenine dinucleotide phosphate  (cytoplasm)

45. 4-methyl-hexanoyl-ACPmalonyl-[acyl-carrier-protein] C-acyltransferase (decarboxylating) (3OAS4M6), EC 2.3.1.41
   4-methyl-hexanoyl-ACP + proton + Malonyl-[acyl-carrier protein] → 6-methyl-3-oxo-octanoyl-ACP + acyl carrier protein + Carbon dioxide  (cytoplasm)
   Genes: ERR1022351.contigs.RAST.CDS.147 and ERR1022351.contigs.RAST.CDS.152

46. 6-methyl-3-oxo-octanoyl-ACPNADP+ oxidoreductase (3OAR6M8), EC 1.1.1.100
   6-methyl-3-oxo-octanoyl-ACP + proton + Nicotinamide adenine dinucleotide phosphate - reduced ⇌ 6-methyl-3-hydroxy-octanoyl-ACP + Nicotinamide adenine dinucleotide phosphate  (cytoplasm)
   Genes: ERR1022351.contigs.RAST.CDS.151 or ERR1022351.contigs.RAST.CDS.1134 or ERR1022351.contigs.RAST.CDS.1091 or ERR1022351.contigs.RAST.CDS.1177

47. 6-methyl-3-hydroxy-octanoyl-ACP hydro-lyase (3HAD6M8), EC 4.2.1.59
   6-methyl-3-hydroxy-octanoyl-ACP → 6-methyl-trans-oct-2-enoyl-ACP + Water  (cytoplasm)

48. 6mtoct2eACP[c][e]:nad[c]P+ oxidoreductase (A-specific) (EAR6M8), EC 1.3.1.10
   6-methyl-trans-oct-2-enoyl-ACP + proton + Nicotinamide adenine dinucleotide phosphate - reduced → 6-methyl-octanoyl-ACP + Nicotinamide adenine dinucleotide phosphate  (cytoplasm)

49. 6-methyl-octanoyl-ACPmalonyl-[acyl-carrier-protein] C-acyltransferase (decarboxylating) (3OAS6M8), EC 2.3.1.41
   6-methyl-octanoyl-ACP + proton + Malonyl-[acyl-carrier protein] → 8-methyl-3-oxo-decanoyl-ACP + acyl carrier protein + Carbon dioxide  (cytoplasm)
   Genes: ERR1022351.contigs.RAST.CDS.152 and ERR1022351.contigs.RAST.CDS.147

50. 8-methyl-3-oxo-decanoyl-ACPNADP+ oxidoreductase (3OAR8M10), EC 1.1.1.100
   8-methyl-3-oxo-decanoyl-ACP + proton + Nicotinamide adenine dinucleotide phosphate - reduced ⇌ 8-methyl-3-hydroxy-decanoyl-ACP + Nicotinamide adenine dinucleotide phosphate  (cytoplasm)
   Genes: ERR1022351.contigs.RAST.CDS.151 or ERR1022351.contigs.RAST.CDS.1134 or ERR1022351.contigs.RAST.CDS.1091 or ERR1022351.contigs.RAST.CDS.1177

51. 8-methyl-3-hydroxy-decanoyl-ACP hydro-lyase (3HAD8M10), EC 4.2.1.59
   8-methyl-3-hydroxy-decanoyl-ACP → 8-methyl-trans-dec-2-enoyl-ACP + Water  (cytoplasm)

52. 8mtdec2eACP[c][e]:nad[c]P+ oxidoreductase (A-specific) (EAR8M10), EC 1.3.1.10
   8-methyl-trans-dec-2-enoyl-ACP + proton + Nicotinamide adenine dinucleotide phosphate - reduced → 8-methyl-decanoyl-ACP + Nicotinamide adenine dinucleotide phosphate  (cytoplasm)

53. 8-methyl-decanoyl-ACPmalonyl-[acyl-carrier-protein] C-acyltransferase (decarboxylating) (3OAS8M10), EC 2.3.1.41
   8-methyl-decanoyl-ACP + proton + Malonyl-[acyl-carrier protein] → 10-methyl-3-oxo-dodecanoyl-ACP + acyl carrier protein + Carbon dioxide  (cytoplasm)
   Genes: ERR1022351.contigs.RAST.CDS.147 and ERR1022351.contigs.RAST.CDS.152

54. 10-methyl-3-oxo-dodecanoyl-ACPNADP+ oxidoreductase (3OAR10M12), EC 1.1.1.100
   10-methyl-3-oxo-dodecanoyl-ACP + proton + Nicotinamide adenine dinucleotide phosphate - reduced ⇌ 10-methyl-3-hydroxy-dodecanoyl-ACP + Nicotinamide adenine dinucleotide phosphate  (cytoplasm)
   Genes: ERR1022351.contigs.RAST.CDS.1134 or ERR1022351.contigs.RAST.CDS.151 or ERR1022351.contigs.RAST.CDS.1091 or ERR1022351.contigs.RAST.CDS.1177

55. 10-methyl-3-hydroxy-dodecanoyl-ACP hydro-lyase (3HAD10M12), EC 4.2.1.59
   10-methyl-3-hydroxy-dodecanoyl-ACP → 10-methyl-trans-dodec-2-enoyl-ACP + Water  (cytoplasm)

56. 10mtddec2eACP[c][e]:nad[c]P+ oxidoreductase (A-specific) (EAR10M12), EC 1.3.1.10
   10-methyl-trans-dodec-2-enoyl-ACP + proton + Nicotinamide adenine dinucleotide phosphate - reduced → 10-methyl-dodecanoyl-ACP + Nicotinamide adenine dinucleotide phosphate  (cytoplasm)

57. 10-methyl-dodecanoyl-ACPmalonyl-[acyl-carrier-protein] C-acyltransferase (decarboxylating) (3OAS10M12), EC 2.3.1.41
   10-methyl-dodecanoyl-ACP + proton + Malonyl-[acyl-carrier protein] → 12-methyl-3-oxo-tetra-decanoyl-ACP + acyl carrier protein + Carbon dioxide  (cytoplasm)
   Genes: ERR1022351.contigs.RAST.CDS.152 and ERR1022351.contigs.RAST.CDS.147

58. 12-methyl-3-oxo-tetra-decanoyl-ACPNADP+ oxidoreductase (3OAR12M14), EC 1.1.1.100
   12-methyl-3-oxo-tetra-decanoyl-ACP + proton + Nicotinamide adenine dinucleotide phosphate - reduced ⇌ 12-methyl-3-hydroxy-tetra-decanoyl-ACP + Nicotinamide adenine dinucleotide phosphate  (cytoplasm)
   Genes: ERR1022351.contigs.RAST.CDS.1177 or ERR1022351.contigs.RAST.CDS.1091 or ERR1022351.contigs.RAST.CDS.151 or ERR1022351.contigs.RAST.CDS.1134

59. 12-methyl-3-hydroxy-tetra-decanoyl-ACP hydro-lyase (3HAD12M14), EC 4.2.1.59
   12-methyl-3-hydroxy-tetra-decanoyl-ACP → 12-methyl-trans-tetra-dec-2-enoyl-ACP + Water  (cytoplasm)

60. 12mtmrs2eACP[c][e]:nad[c]P+ oxidoreductase (A-specific) (EAR12M14), EC 1.3.1.10
   12-methyl-trans-tetra-dec-2-enoyl-ACP + proton + Nicotinamide adenine dinucleotide phosphate - reduced → 12-methyl-tetra-decanoyl-ACP + Nicotinamide adenine dinucleotide phosphate  (cytoplasm)

61. 12-methyl-tetra-decanoyl-ACPmalonyl-[acyl-carrier-protein] C-acyltransferase (decarboxylating) (3OAS12M14), EC 2.3.1.41
   12-methyl-tetra-decanoyl-ACP + proton + Malonyl-[acyl-carrier protein] → 14-methyl-3-oxo-hexa-decanoyl-ACP + acyl carrier protein + Carbon dioxide  (cytoplasm)
   Genes: ERR1022351.contigs.RAST.CDS.147 and ERR1022351.contigs.RAST.CDS.152

62. 14-methyl-3-oxo-hexa-decanoyl-ACPNADP+ oxidoreductase (3OAR14M16), EC 1.1.1.100
   14-methyl-3-oxo-hexa-decanoyl-ACP + proton + Nicotinamide adenine dinucleotide phosphate - reduced ⇌ 14-methyl-3-hydroxy-hexa-decanoyl-ACP + Nicotinamide adenine dinucleotide phosphate  (cytoplasm)
   Genes: ERR1022351.contigs.RAST.CDS.1091 or ERR1022351.contigs.RAST.CDS.1177 or ERR1022351.contigs.RAST.CDS.151 or ERR1022351.contigs.RAST.CDS.1134

63. 14-methyl-3-hydroxy-hexa-decanoyl-ACP hydro-lyase (3HAD14M16), EC 4.2.1.59
   14-methyl-3-hydroxy-hexa-decanoyl-ACP → 14-methyl-trans-hexa-dec-2-enoyl-ACP + Water  (cytoplasm)

64. 14mtpalm2eACP[c][e]:nad[c]P+ oxidoreductase (A-specific) (EAR14M16), EC 1.3.1.10
   14-methyl-trans-hexa-dec-2-enoyl-ACP + proton + Nicotinamide adenine dinucleotide phosphate - reduced → 14-methyl-hexa-decanoyl-ACP + Nicotinamide adenine dinucleotide phosphate  (cytoplasm)

65. 4-methyl-pentanoyl-ACPmalonyl-[acyl-carrier-protein] C-acyltransferase (decarboxylating) (3OAS4M5), EC 2.3.1.41
   4-methyl-pentanoyl-ACP + proton + Malonyl-[acyl-carrier protein] → 6-methyl-3-oxo-heptanoyl-ACP + acyl carrier protein + Carbon dioxide  (cytoplasm)
   Genes: ERR1022351.contigs.RAST.CDS.152 and ERR1022351.contigs.RAST.CDS.147

66. 6-methyl-3-oxo-heptanoyl-ACPNADP+ oxidoreductase (3OAR6M7), EC 1.1.1.100
   6-methyl-3-oxo-heptanoyl-ACP + proton + Nicotinamide adenine dinucleotide phosphate - reduced ⇌ 6-methyl-3-hydroxy-heptanoyl-ACP + Nicotinamide adenine dinucleotide phosphate  (cytoplasm)
   Genes: ERR1022351.contigs.RAST.CDS.1134 or ERR1022351.contigs.RAST.CDS.151 or ERR1022351.contigs.RAST.CDS.1177 or ERR1022351.contigs.RAST.CDS.1091

67. 3-oxoacyl-[acyl-carrier-protein] synthase (n-C6:0) (3OAS60), EC 2.3.1.41
   Butyryl-ACP (n-C4:0ACP) + proton + Malonyl-[acyl-carrier protein] → 3-Oxohexanoyl-[acyl-carrier protein] + acyl carrier protein + Carbon dioxide  (cytoplasm)
   Genes: ERR1022351.contigs.RAST.CDS.152 and ERR1022351.contigs.RAST.CDS.147

68. 3-oxoacyl-[acyl-carrier-protein] reductase (n-C6:0) (3OAR60), EC 1.1.1.100
   3-Oxohexanoyl-[acyl-carrier protein] + proton + Nicotinamide adenine dinucleotide phosphate - reduced ⇌ (R)-3-Hydroxyhexanoyl-[acyl-carrier protein] + Nicotinamide adenine dinucleotide phosphate  (cytoplasm)
   Genes: ERR1022351.contigs.RAST.CDS.151 or ERR1022351.contigs.RAST.CDS.1134 or ERR1022351.contigs.RAST.CDS.1177 or ERR1022351.contigs.RAST.CDS.1091

69. 6-methyl-heptanoyl-ACPmalonyl-[acyl-carrier-protein] C-acyltransferase (decarboxylating) (3OAS6M7), EC 2.3.1.41
   6-methyl-heptanoyl-ACP + proton + Malonyl-[acyl-carrier protein] → 8-methyl-3-oxo-nonanoyl-ACP + acyl carrier protein + Carbon dioxide  (cytoplasm)
   Genes: ERR1022351.contigs.RAST.CDS.152 and ERR1022351.contigs.RAST.CDS.147

70. 8-methyl-3-oxo-nonanoyl-ACPNADP+ oxidoreductase (3OAR8M9), EC 1.1.1.100
   8-methyl-3-oxo-nonanoyl-ACP + proton + Nicotinamide adenine dinucleotide phosphate - reduced ⇌ 8-methyl-3-hydroxy-nonanoyl-ACP + Nicotinamide adenine dinucleotide phosphate  (cytoplasm)
   Genes: ERR1022351.contigs.RAST.CDS.1134 or ERR1022351.contigs.RAST.CDS.151 or ERR1022351.contigs.RAST.CDS.1091 or ERR1022351.contigs.RAST.CDS.1177

71. 3-oxoacyl-[acyl-carrier-protein] synthase (n-C8:0) (3OAS80), EC 2.3.1.41
   proton + Hexanoyl-ACP (n-C6:0ACP) + Malonyl-[acyl-carrier protein] → 3-Oxooctanoyl-[acyl-carrier protein] + acyl carrier protein + Carbon dioxide  (cytoplasm)
   Genes: ERR1022351.contigs.RAST.CDS.152 and ERR1022351.contigs.RAST.CDS.147

72. 3-oxoacyl-[acyl-carrier-protein] reductase (n-C8:0) (3OAR80), EC 1.1.1.100
   3-Oxooctanoyl-[acyl-carrier protein] + proton + Nicotinamide adenine dinucleotide phosphate - reduced ⇌ (R)-3-Hydroxyoctanoyl-[acyl-carrier protein] + Nicotinamide adenine dinucleotide phosphate  (cytoplasm)
   Genes: ERR1022351.contigs.RAST.CDS.1091 or ERR1022351.contigs.RAST.CDS.1177 or ERR1022351.contigs.RAST.CDS.151 or ERR1022351.contigs.RAST.CDS.1134

73. 8-methyl-nonanoyl-ACPmalonyl-[acyl-carrier-protein] C-acyltransferase (decarboxylating) (3OAS8M9), EC 2.3.1.41
   8-methyl-nonanoyl-ACP + proton + Malonyl-[acyl-carrier protein] → 10-methyl-3-oxo-undecanoyl-ACP + acyl carrier protein + Carbon dioxide  (cytoplasm)
   Genes: ERR1022351.contigs.RAST.CDS.152 and ERR1022351.contigs.RAST.CDS.147

74. 10-methyl-3-oxo-undecanoyl-ACPNADP+ oxidoreductase (3OAR10M11), EC 1.1.1.100
   10-methyl-3-oxo-undecanoyl-ACP + proton + Nicotinamide adenine dinucleotide phosphate - reduced ⇌ 10-methyl-3-hydroxy-undecanoyl-ACP + Nicotinamide adenine dinucleotide phosphate  (cytoplasm)
   Genes: ERR1022351.contigs.RAST.CDS.151 or ERR1022351.contigs.RAST.CDS.1134 or ERR1022351.contigs.RAST.CDS.1177 or ERR1022351.contigs.RAST.CDS.1091

75. 3-hydroxyacyl-CoA ((R)-3-hydroxybutanoyl-CoA) (ECOAH1R), EC 4.2.1.55
   (R)-3-hydroxybutanoyl-CoA(4-) ⇌ crotonoyl-CoA(4-) + Water  (cytoplasm)
   Genes: ERR1022351.contigs.RAST.CDS.80

76. Fatty-Acid- Coenzyme A Ligase (Tetradecanoate) (FACOAL140i), EC 6.2.1.3
   ATP + Coenzyme A + tetradecanoate (n-C14:0) → AMP + Diphosphate + Tetradecanoyl-CoA (n-C14:0CoA)  (cytoplasm)
   Genes: ERR1022351.contigs.RAST.CDS.89 or ERR1022351.contigs.RAST.CDS.2014

77. C160 Fatty Acid Activation (FACOAL160i), EC 6.2.1.3
   ATP + Coenzyme A + Hexadecanoate (n-C16:0) → AMP + Palmitoyl-CoA (n-C16:0CoA) + Diphosphate  (cytoplasm)
   Genes: ERR1022351.contigs.RAST.CDS.89 or ERR1022351.contigs.RAST.CDS.2014

78. Fatty-Acid- Coenzyme A Ligase (Hexadecenoate) (FACOAL161)
   ATP + Coenzyme A + Hexadecenoate (n-C16:1) ⇌ AMP + Hexadecenoyl-CoA (n-C16:1CoA) + Diphosphate  (cytoplasm)
   Genes: ERR1022351.contigs.RAST.CDS.2014 or ERR1022351.contigs.RAST.CDS.89

79. C180 Fatty Acid Activation (FACOAL180i), EC 6.2.1.3
   ATP + Coenzyme A + octadecanoate (n-C18:0) → AMP + Diphosphate + Stearoyl-CoA (n-C18:0CoA)  (cytoplasm)
   Genes: ERR1022351.contigs.RAST.CDS.2014 or ERR1022351.contigs.RAST.CDS.89

80. C181 Fatty Acid Activation (FACOAL181i), EC 6.2.1.3
   ATP + Coenzyme A + octadecenoate (n-C18:1) → AMP + Octadecenoyl-CoA (n-C18:1CoA) + Diphosphate  (cytoplasm)
   Genes: ERR1022351.contigs.RAST.CDS.89 or ERR1022351.contigs.RAST.CDS.2014

81. fatty-acid--CoA ligase (ANTEISO15) (FACOALAI15), EC 6.2.1.3
   ATP + Coenzyme A + Fatty acid (Anteiso-C15:0) ⇌ fa4coa,Anteiso-C15:0 CoA Anteisopentadecanoyl-CoA + AMP + Diphosphate  (cytoplasm)
   Genes: ERR1022351.contigs.RAST.CDS.89 or ERR1022351.contigs.RAST.CDS.2014

82. fatty-acid--CoA ligase (ANTEISO17) (FACOALAI17), EC 6.2.1.3
   ATP + Coenzyme A + Fatty acid (Anteiso-C17:0) ⇌ fa12coa,Anteiso-C17:0 CoA Anteisoheptadecanoyl-CoA + AMP + Diphosphate  (cytoplasm)
   Genes: ERR1022351.contigs.RAST.CDS.89 or ERR1022351.contigs.RAST.CDS.2014

83. fatty-acid--CoA ligase (ISO14) (FACOALI14), EC 6.2.1.3
   ATP + Coenzyme A + Fatty acid (Iso-C14:0) ⇌ AMP + fa1coa,Iso-C14:0 CoA Isotetradecanoyl-CoA + Diphosphate  (cytoplasm)
   Genes: ERR1022351.contigs.RAST.CDS.2014 or ERR1022351.contigs.RAST.CDS.89

84. fatty-acid--CoA ligase (ISO15) (FACOALI15), EC 6.2.1.3
   ATP + Coenzyme A + Fatty acid (Iso-C15:0) ⇌ AMP + fa3coa,Iso-C15:0 CoA Isopentadecanoyl-CoA + Diphosphate  (cytoplasm)
   Genes: ERR1022351.contigs.RAST.CDS.2014 or ERR1022351.contigs.RAST.CDS.89

85. fatty-acid--CoA ligase (ISO16) (FACOALI16), EC 6.2.1.3
   ATP + Coenzyme A + Fatty acid (iso-C16:0) ⇌ AMP + fa6coa,Iso-C16:0 CoA Isohexadecanoyl-CoA + Diphosphate  (cytoplasm)
   Genes: ERR1022351.contigs.RAST.CDS.2014 or ERR1022351.contigs.RAST.CDS.89

86. fatty-acid--CoA ligase (ISO17) (FACOALI17), EC 6.2.1.3
   ATP + Coenzyme A + Fatty acid (Iso-C17:0) ⇌ AMP + fa11coa, Iso-C17:0 CoA Isoheptadecanoyl-CoA + Diphosphate  (cytoplasm)
   Genes: ERR1022351.contigs.RAST.CDS.89 or ERR1022351.contigs.RAST.CDS.2014

87. 3-hydroxyacyl-CoA dehydrogenase (acetoacetyl-CoA) (HACD1), EC 1.1.1.35
   Acetoacetyl-CoA + proton + Nicotinamide adenine dinucleotide - reduced ⇌ (S)-3-hydroxybutanoyl-CoA(4-) + Nicotinamide adenine dinucleotide  (cytoplasm)
   Genes: unknown gene and ERR1022351.contigs.RAST.CDS.81

88. 3-hydroxyacyl-CoA dehydrogenase (3-oxohexanoyl-CoA) (HACD2), EC 1.1.1.35
   3-Oxohexanoyl-CoA + proton + Nicotinamide adenine dinucleotide - reduced ⇌ (S)-3-Hydroxyhexanoyl-CoA + Nicotinamide adenine dinucleotide  (cytoplasm)
   Genes: unknown gene and ERR1022351.contigs.RAST.CDS.81

89. 3-hydroxyacyl-CoA dehydrogenase (3-oxooctanoyl-CoA) (HACD3), EC 1.1.1.35
   3-Oxooctanoyl-CoA + proton + Nicotinamide adenine dinucleotide - reduced ⇌ (S)-3-Hydroxyoctanoyl-CoA + Nicotinamide adenine dinucleotide  (cytoplasm)
   Genes: unknown gene and ERR1022351.contigs.RAST.CDS.81

90. 3-hydroxyacyl-CoA dehydrogenase (3-oxodecanoyl-CoA) (HACD4), EC 1.1.1.35
   3-Oxodecanoyl-CoA + proton + Nicotinamide adenine dinucleotide - reduced ⇌ (S)-3-Hydroxydecanoyl-CoA + Nicotinamide adenine dinucleotide  (cytoplasm)
   Genes: unknown gene and ERR1022351.contigs.RAST.CDS.81

91. 3-hydroxyacyl-CoA dehydrogenase (3-oxododecanoyl-CoA) (HACD5), EC 1.1.1.35
   3-Oxododecanoyl-CoA + proton + Nicotinamide adenine dinucleotide - reduced ⇌ (S)-3-Hydroxydodecanoyl-CoA + Nicotinamide adenine dinucleotide  (cytoplasm)
   Genes: unknown gene and ERR1022351.contigs.RAST.CDS.81

92. 3-hydroxyacyl-CoA dehydrogenase (3-oxotetradecanoyl-CoA) (HACD6), EC 1.1.1.35
   3-Oxotetradecanoyl-CoA + proton + Nicotinamide adenine dinucleotide - reduced ⇌ (S)-3-Hydroxytetradecanoyl-CoA + Nicotinamide adenine dinucleotide  (cytoplasm)
   Genes: unknown gene and ERR1022351.contigs.RAST.CDS.81

93. 3-hydroxyacyl-CoA dehydrogenase (3-oxohexadecanoyl-CoA) (HACD7), EC 1.1.1.35
   3-oxopalmitoyl-CoA(4-) + proton + Nicotinamide adenine dinucleotide - reduced ⇌ (S)-3-Hydroxyhexadecanoyl-CoA + Nicotinamide adenine dinucleotide  (cytoplasm)
   Genes: unknown gene and ERR1022351.contigs.RAST.CDS.81

94. 3-hydroxyacyl-CoA dehydrogenase (2-Methylacetoacetyl-CoA) (HACD9), EC 1.1.1.35
   (2S,3S)-3-hydroxy-2-methylbutanoyl-CoA(4-) + Nicotinamide adenine dinucleotide ⇌ 2-methylacetoacetyl-CoA(4-) + proton + Nicotinamide adenine dinucleotide - reduced  (cytoplasm)
   Genes: unknown gene and ERR1022351.contigs.RAST.CDS.81

95. 3-hydroxyadipyl-CoA dehydrogenase (NADH) (HADPCOADH3), EC 1.1.1.35
   (3S)-3-Hydroxyadipyl-CoA + Nicotinamide adenine dinucleotide → proton + Nicotinamide adenine dinucleotide - reduced + 3-Oxoadipyl-CoA  (cytoplasm)
   Genes: ERR1022351.contigs.RAST.CDS.81 and unknown gene

96. beta-ketoacyl-ACP synthase (KAS14), EC 2.3.1.41
   Acetyl-ACP + proton + Malonyl-[acyl-carrier protein] → acyl carrier protein + Acetoacetyl-ACP + Carbon dioxide  (cytoplasm)
   Genes: ERR1022351.contigs.RAST.CDS.152 and ERR1022351.contigs.RAST.CDS.147

97. 3-oxoacyl-[acyl-carrier-protein] reductase (n-C4:0) (3OAR40), EC 1.1.1.100
   Acetoacetyl-ACP + proton + Nicotinamide adenine dinucleotide phosphate - reduced ⇌ (3R)-3-Hydroxyacyl-[acyl-carrier protein] + Nicotinamide adenine dinucleotide phosphate  (cytoplasm)
   Genes: ERR1022351.contigs.RAST.CDS.151 or ERR1022351.contigs.RAST.CDS.1134 or ERR1022351.contigs.RAST.CDS.1091 or ERR1022351.contigs.RAST.CDS.1177

Genes: ERR1022351.contigs.RAST.CDS.1091, ERR1022351.contigs.RAST.CDS.1177, ERR1022351.contigs.RAST.CDS.1134, ERR1022351.contigs.RAST.CDS.151, ERR1022351.contigs.RAST.CDS.147, ERR1022351.contigs.RAST.CDS.152, ERR1022351.contigs.RAST.CDS.80, ERR1022351.contigs.RAST.CDS.89, ERR1022351.contigs.RAST.CDS.2014, ERR1022351.contigs.RAST.CDS.81